A KEGG organism pathway
Organism: Thermococcus chitonophagus (Prokaryotes > Archaea > Methanobacteriota > Thermococcus)
Derived from the reference map by orthology, which does not show that the pathway is active here.

Reactions
  beta-Alanine <=> 3-Oxopropanoate. beta-Alanine + 2-Oxoglutarate <=> 3-Oxopropanoate + L-Glutamate (R00908, EC 2.6.1.19). Catalysed by 4-aminobutyrate aminotransferase: CHITON_1656, CHITON_1715, CHITON_1217.
  beta-Alanine => D-4'-Phosphopantothenate. ATP + (R)-4-Phosphopantoate + beta-Alanine <=> AMP + Diphosphate + D-4'-Phosphopantothenate (R09379, EC 6.3.2.36). Catalysed by 4-phosphopantoate---beta-alanine ligase: CHITON_1690.
  L-Aspartate => beta-Alanine. L-Aspartate <=> beta-Alanine + CO2 (R00489, EC 4.1.1.11). Catalysed by tyrosine decarboxylase / aspartate 1-decarboxylase: CHITON_0593.

The pathway described above: beta-Alanine metabolism - Thermococcus chitonophagus
KEGG pathway tch00410
Class: Metabolism > Metabolism of other amino acids
